# Pyrimidine metabolism - Pseudomonas maumuensis
KEGG pathway pmam00240
Organism: Pseudomonas maumuensis (Prokaryotes > Bacteria > other Gammaproteobacteria > Pseudomonas)
Derived from the reference map by orthology, which does not show that the pathway is active here.
Class: Metabolism > Nucleotide metabolism

[Pyrimidine degradation, uracil => beta-alanine, thymine => 3-aminoisobutanoate (module M00046, complete in this genome)]
1) Uracil <=> 5,6-Dihydrouracil. 5,6-Dihydrouracil + NAD+ <=> Uracil + NADH + H+ (R00977, EC 1.3.1.1). Catalysed by dihydropyrimidine dehydrogenase (NAD+) subunit PreT: KSS90_10040; dihydropyrimidine dehydrogenase (NAD+) subunit PreA: preA (KSS90_10045).
2) 5,6-Dihydrouracil <=> 3-Ureidopropionate. 5,6-Dihydrouracil + H2O <=> 3-Ureidopropionate (R02269, EC 3.5.2.2). Catalysed by dihydropyrimidinase: hydA (KSS90_10035).
3) 3-Ureidopropionate => beta-Alanine. 3-Ureidopropionate + H2O <=> beta-Alanine + CO2 + Ammonia (R00905, EC 3.5.1.6). Catalysed by beta-ureidopropionase / N-carbamoyl-L-amino-acid hydrolase: KSS90_16670, KSS90_10025, KSS90_11005.
4) New starting compound: Thymine <=> (R)-5,6-Dihydrothymine. (R)-5,6-Dihydrothymine + NAD+ <=> Thymine + NADH + H+ (R11026, EC 1.3.1.1). Catalysed by dihydropyrimidine dehydrogenase (NAD+) subunit PreT: KSS90_10040; dihydropyrimidine dehydrogenase (NAD+) subunit PreA: preA.
5) (R)-5,6-Dihydrothymine <=> (R)-3-Ureidoisobutyrate. (R)-5,6-Dihydrothymine + H2O <=> (R)-3-Ureidoisobutyrate (R03055, EC 3.5.2.2). Catalysed by dihydropyrimidinase: hydA.
6) (R)-3-Ureidoisobutyrate => (R)-3-Amino-2-methylpropanoate. (R)-3-Ureidoisobutyrate + H2O <=> (R)-3-Amino-2-methylpropanoate + CO2 + Ammonia (R04666, EC 3.5.1.6). Catalysed by beta-ureidopropionase / N-carbamoyl-L-amino-acid hydrolase: KSS90_16670, KSS90_10025, KSS90_11005.

[Pyrimidine deoxyribonucleotide biosynthesis, UDP => dTTP (module M00938, complete in this genome)]
1) UDP => dUDP. dUDP + Thioredoxin disulfide + H2O <=> Thioredoxin + UDP (R02018, EC 1.17.4.1). Catalysed by ribonucleoside-diphosphate reductase alpha chain: KSS90_19460; ribonucleoside-diphosphate reductase beta chain: KSS90_19465.
2) dUDP <=> dUTP. ATP + dUDP <=> ADP + dUTP (R02331, EC 2.7.4.6). Catalysed by nucleoside-diphosphate kinase: ndk (KSS90_04950).
3) dUTP => dUMP. dUTP + H2O <=> dUMP + Diphosphate (R02100, EC 3.6.1.23). Catalysed by dUTP diphosphatase: dut (KSS90_24885).
4) dUMP => dTMP. dUMP + 5,10-Methylenetetrahydrofolate <=> Dihydrofolate + dTMP (R02101, EC 2.1.1.45). Catalysed by thymidylate synthase: KSS90_01380.
5) dTMP => dTDP. ATP + dTMP <=> ADP + dTDP (R02094, EC 2.7.4.9). Catalysed by dTMP kinase: tmk (KSS90_18500).
6) dTDP <=> dTTP. ATP + dTDP <=> ADP + dTTP (R02093, EC 2.7.4.6). Catalysed by nucleoside-diphosphate kinase: ndk.

[Pyrimidine ribonucleotide biosynthesis, UMP => UDP/UTP,CDP/CTP (module M00052, complete in this genome)]
1) UMP <=> UDP. ATP + UMP <=> ADP + UDP (R00158, EC 2.7.4.22). Catalysed by uridylate kinase: pyrH (KSS90_06040).
2) UDP <=> UTP. ATP + UDP <=> ADP + UTP (R00156, EC 2.7.4.6). Catalysed by nucleoside-diphosphate kinase: ndk.
3) UTP => CTP. ATP + UTP + Ammonia <=> ADP + Orthophosphate + CTP (R00571, EC 6.3.4.2). Catalysed by CTP synthase: KSS90_06120. Alternatively: ATP + UTP + L-Glutamine + H2O <=> ADP + Orthophosphate + CTP + L-Glutamate (R00573, EC 6.3.4.2). Catalysed by CTP synthase: KSS90_06120.
4) CTP <=> CDP. ATP + CDP <=> ADP + CTP (R00570, EC 2.7.4.6). Catalysed by nucleoside-diphosphate kinase: ndk.

[Deoxyribonucleotide biosynthesis, ADP/GDP/CDP/UDP => dATP/dGTP/dCTP/dUTP (module M00053, complete in this genome)]
1) ADP => dADP. dADP + Thioredoxin disulfide + H2O <=> Thioredoxin + ADP (R02017, EC 1.17.4.1). Catalysed by ribonucleoside-diphosphate reductase alpha chain: KSS90_19460; ribonucleoside-diphosphate reductase beta chain: KSS90_19465.
2) dADP => dATP. ATP + dADP <=> ADP + dATP (R01137, EC 2.7.4.6). Catalysed by nucleoside-diphosphate kinase: ndk.
3) New starting compound: GDP => dGDP. dGDP + Thioredoxin disulfide + H2O <=> GDP + Thioredoxin (R02019, EC 1.17.4.1). Catalysed by ribonucleoside-diphosphate reductase alpha chain: KSS90_19460; ribonucleoside-diphosphate reductase beta chain: KSS90_19465.
4) dGDP => dGTP. ATP + dGDP <=> ADP + dGTP (R01857, EC 2.7.4.6). Catalysed by nucleoside-diphosphate kinase: ndk.
5) New starting compound: CDP => dCDP. dCDP + Thioredoxin disulfide + H2O <=> Thioredoxin + CDP (R02024, EC 1.17.4.1). Catalysed by ribonucleoside-diphosphate reductase alpha chain: KSS90_19460; ribonucleoside-diphosphate reductase beta chain: KSS90_19465.
6) dCDP <=> dCTP. ATP + dCDP <=> ADP + dCTP (R02326, EC 2.7.4.6). Catalysed by nucleoside-diphosphate kinase: ndk.
7) New starting compound: UDP => dUDP. Reaction R02018 (KSS90_19460, KSS90_19465), as in step 1 of module M00938.
8) dUDP <=> dUTP. Reaction R02331 (ndk), as in step 2 of module M00938.

[De novo pyrimidine biosynthesis, glutamine (+ PRPP) => UMP (module M00051, partly present)]
1) L-Glutamine => Carbamoyl phosphate. 2 ATP + L-Glutamine + HCO3- + H2O <=> 2 ADP + Orthophosphate + L-Glutamate + Carbamoyl phosphate (R00575, EC 6.3.5.5). Catalysed by carbamoyl-phosphate synthase large subunit: carB (KSS90_22375); carbamoyl-phosphate synthase small subunit: carA (KSS90_22380).
2) Carbamoyl phosphate => N-Carbamoyl-L-aspartate. Carbamoyl phosphate + L-Aspartate <=> Orthophosphate + N-Carbamoyl-L-aspartate (R01397, EC 2.1.3.2). Catalysed by aspartate carbamoyltransferase catalytic subunit: KSS90_23355.
3) N-Carbamoyl-L-aspartate <=> (S)-Dihydroorotate. (S)-Dihydroorotate + H2O <=> N-Carbamoyl-L-aspartate (R01993, EC 3.5.2.3). Catalysed by dihydroorotase: KSS90_12030, pyrC (KSS90_20115), KSS90_23360.
4) (S)-Dihydroorotate <=> Orotate. (S)-Dihydroorotate + Quinone <=> Orotate + Hydroquinone (R01868, EC 1.3.5.2). Catalysed by dihydroorotate dehydrogenase: KSS90_17885.
5) Orotate + 5-Phospho-alpha-D-ribose 1-diphosphate <=> Orotidine 5'-phosphate. Orotidine 5'-phosphate + Diphosphate <=> Orotate + 5-Phospho-alpha-D-ribose 1-diphosphate (R01870, EC 2.4.2.10). Catalysed by orotate phosphoribosyltransferase: pyrE (KSS90_24920).
6) Orotidine 5'-phosphate => UMP. Orotidine 5'-phosphate <=> UMP + CO2 (R00965, EC 4.1.1.23). Catalysed by orotidine-5'-phosphate decarboxylase: pyrF (KSS90_19040).

[Further reactions]
  Uracil => UMP. UMP + Diphosphate <=> Uracil + 5-Phospho-alpha-D-ribose 1-diphosphate (R00966, EC 2.4.2.9). Catalysed by uracil phosphoribosyltransferase: upp (KSS90_04480); pyrimidine operon attenuation protein / uracil phosphoribosyltransferase: pyrR (KSS90_23350).
  UMP => Uridine. UMP + H2O <=> Uridine + Orthophosphate (R00963, EC 3.1.3.5). Catalysed by 5'-nucleotidase: KSS90_11445; 5'/3'-nucleotidase: surE (KSS90_06170), surE (KSS90_10085).
  UMP => Uracil. UMP + H2O <=> Uracil + D-Ribose 5-phosphate (R12955, EC 3.2.2.10). Catalysed by pyrimidine/purine-5'-nucleotide nucleosidase: ppnN (KSS90_15280).
  Uridine <=> Uracil. Uridine + Orthophosphate <=> Uracil + alpha-D-Ribose 1-phosphate (R01876, EC 2.4.2.2). Catalysed by purine/pyrimidine-nucleoside phosphorylase: KSS90_08610.
  dUMP => dUDP. ATP + dUMP <=> ADP + dUDP (R02098, EC 2.7.4.9). Catalysed by dTMP kinase: tmk.
  dUMP => Deoxyuridine. dUMP + H2O <=> Deoxyuridine + Orthophosphate (R02102, EC 3.1.3.5). Catalysed by 5'-nucleotidase: KSS90_11445; 5'/3'-nucleotidase: surE.
  dTMP => Thymidine. dTMP + H2O <=> Thymidine + Orthophosphate (R01569, EC 3.1.3.5). Catalysed by 5'-nucleotidase: KSS90_11445; 5'/3'-nucleotidase: surE.
  dTMP => Thymine. dTMP + H2O <=> Thymine + 2-Deoxy-D-ribose 1-phosphate (R12956, EC 3.2.2.10). Catalysed by pyrimidine/purine-5'-nucleotide nucleosidase: ppnN.
  Thymidine <=> Thymine + 2-Deoxy-D-ribose 1-phosphate. Thymidine + Orthophosphate <=> Thymine + 2-Deoxy-D-ribose 1-phosphate (R01570, EC 2.4.2.2). Catalysed by purine/pyrimidine-nucleoside phosphorylase: KSS90_08610.
  dTTP => dTMP. dTTP + H2O <=> dTMP + Diphosphate (R11323, EC 3.6.1.9, 3.6.1.-). Catalysed by nucleoside triphosphate diphosphatase: mazG (KSS90_19330); nucleoside triphosphate pyrophosphatase: KSS90_05210.
  UTP => UMP. UTP + H2O <=> UMP + Diphosphate (R00662, EC 3.6.1.9, 3.6.1.-). Catalysed by nucleoside triphosphate diphosphatase: mazG; nucleoside triphosphate pyrophosphatase: KSS90_05210; UTP pyrophosphatase: KSS90_23140.
  CTP => CMP. CTP + H2O <=> CMP + Diphosphate (R00515, EC 3.6.1.9, 3.6.1.-). Catalysed by nucleoside triphosphate diphosphatase: mazG; nucleoside triphosphate pyrophosphatase: KSS90_05210.
  CMP => Cytosine. CMP + H2O <=> Cytosine + D-Ribose 5-phosphate (R00510, EC 3.2.2.10). Catalysed by pyrimidine/purine-5'-nucleotide nucleosidase: ppnN.
  Cytosine => Uracil. Cytosine + H2O <=> Uracil + Ammonia (R00974, EC 3.5.4.1). Catalysed by cytosine/creatinine deaminase: KSS90_11820.
  Cytosine <=> Cytidine. Cytidine + Orthophosphate <=> Cytosine + alpha-D-Ribose 1-phosphate (R02296, EC 2.4.2.2). Catalysed by purine/pyrimidine-nucleoside phosphorylase: KSS90_08610.
  CMP => Cytidine. CMP + H2O <=> Cytidine + Orthophosphate (R00511, EC 3.1.3.5). Catalysed by 5'-nucleotidase: KSS90_11445; 5'/3'-nucleotidase: surE.
  CMP <=> CDP. ATP + CMP <=> ADP + CDP (R00512, EC 2.7.4.25). Catalysed by CMP/dCMP kinase: cmk (KSS90_19145).
  dCMP => Deoxycytidine. dCMP + H2O <=> Deoxycytidine + Orthophosphate (R01664, EC 3.1.3.5). Catalysed by 5'-nucleotidase: KSS90_11445; 5'/3'-nucleotidase: surE.
  dCMP <=> dCDP. ATP + dCMP <=> ADP + dCDP (R01665, EC 2.7.4.25). Catalysed by CMP/dCMP kinase: cmk.
  2'-Deoxy-5-hydroxymethylcytidine-5'-diphosphate => 2'-Deoxy-5-hydroxymethylcytidine-5'-triphosphate. 2'-Deoxy-5-hydroxymethylcytidine-5'-diphosphate + ATP <=> 2'-Deoxy-5-hydroxymethylcytidine-5'-triphosphate + ADP (R00139, EC 2.7.4.6). Catalysed by nucleoside-diphosphate kinase: ndk.
  dCTP => dUTP. dCTP + H2O <=> dUTP + Ammonia (R02325, EC 3.5.4.13). Catalysed by dCTP deaminase: dcd (KSS90_20045).
  5-Methylcytosine => Thymine. 5-Methylcytosine + H2O <=> Thymine + Ammonia (R01411, EC 3.5.4.1). Catalysed by cytosine/creatinine deaminase: KSS90_11820.
  3'-UMP => Uridine. 3'-UMP + H2O <=> Uridine + Orthophosphate (R01877, EC 3.1.3.6). Catalysed by 5'/3'-nucleotidase: surE.
  3'-CMP => Cytidine. 3'-CMP + H2O <=> Cytidine + Orthophosphate (R02370, EC 3.1.3.6). Catalysed by 5'/3'-nucleotidase: surE.

[Compounds on the reference map, across all species]
UDP; DNA; RNA; CMP; CTP; L-Glutamine; UTP; Urea; beta-Alanine; UMP; Uracil; CDP; 5-Phospho-alpha-D-ribose 1-diphosphate; Carbamoyl phosphate; Thymine; Thymidine; 3-Oxopropanoate; dCMP; Orotate; Uridine; (S)-Dihydroorotate; dTDP; dTMP; dUMP; Cytosine; Malonate; 5,6-Dihydrouracil; N-Carbamoyl-L-aspartate; dCTP; dTTP; dUTP; Cytidine; Deoxyuridine; 2-Deoxy-D-ribose 1-phosphate; dCDP; Barbiturate; Deoxycytidine; 3',5'-Cyclic CMP; 3-Hydroxypropanoate; Orotidine 5'-phosphate; Pseudouridine 5'-phosphate; (R)-3-Amino-2-methylpropanoate; dUDP; 3'-UMP; Carbamate; Pseudouridine; Methylmalonate; 2',3'-Cyclic CMP; 2',3'-Cyclic UMP; 5-Methylcytosine; 3-Ureidopropionate; 5-Hydroxymethyldeoxycytidylate; 5-Methylbarbiturate; 3'-CMP; P1,P4-Bis(5'-uridyl) tetraphosphate; 2'-Deoxy-5-hydroxymethylcytidine-5'-diphosphate; 2'-Deoxy-5-hydroxymethylcytidine-5'-triphosphate; 3-Oxo-3-ureidopropanoate; (Z)-3-Ureidoacrylate peracid; (Z)-3-Peroxyaminoacrylate; Aminoacrylate; Ureidoacrylate; 3-Oxo-3-ureidoisobutyrate; (R)-5,6-Dihydrothymine; (R)-3-Ureidoisobutyrate; 3',5'-Cyclic UMP

[Modules complete in this genome]
  Pyrimidine degradation, uracil => beta-alanine, thymine => 3-aminoisobutanoate (M00046)
  Pyrimidine ribonucleotide biosynthesis, UMP => UDP/UTP,CDP/CTP (M00052)
  Deoxyribonucleotide biosynthesis, ADP/GDP/CDP/UDP => dATP/dGTP/dCTP/dUTP (M00053)
  Pyrimidine deoxyribonucleotide biosynthesis, UDP => dTTP (M00938)

[Related pathways]
  Pentose phosphate pathway; Arginine biosynthesis; Alanine, aspartate and glutamate metabolism; Valine, leucine and isoleucine degradation; beta-Alanine metabolism
